Organism: Limisphaera ngatamarikiensis. Proteins placed by automatic annotation (unreviewed entries).

Sub-pathway: 2-dehydro-3-deoxy-D-gluconate from pectin
Step 1 of 5: pectinesterase (EC 3.1.1.11). Genes: G4L39_07715 (A0A6M1RV91)
  [(1->4)-alpha-D-galacturonosyl methyl ester](n) + n H2O = [(1->4)-alpha-D-galacturonosyl](n) + n methanol + n H(+) [RHEA:22380]

Pathway: pectin degradation (glycan metabolism) in Limisphaera ngatamarikiensis.
